Pathway: mTOR signaling pathway - Bos mutus (wild yak)
KEGG pathway bom04150
Organism: Bos mutus (wild yak) (Eukaryotes > Animals > Mammals > Artiodactyla)
Genes are placed on KEGG's reference pathway by orthology. The organism may not use every step.
Class: Environmental Information Processing > Signal transduction

The mammalian (mechanistic) target of rapamycin (mTOR) is a highly conserved serine/threonine protein kinase, which exists in two complexes termed mTOR complex 1 (mTORC1) and 2 (mTORC2). mTORC1 contains mTOR, Raptor, PRAS40, Deptor, mLST8, Tel2 and Tti1. mTORC1 is activated by the presence of growth factors, amino acids, energy status, stress and oxygen levels to regulate several biological processes, including lipid metabolism, autophagy, protein synthesis and ribosome biogenesis. On the other hand, mTORC2, which consists of mTOR, mSin1, Rictor, Protor, Deptor, mLST8, Tel2 and Tti1, responds to growth factors and controls cytoskeletal organization, metabolism and survival.

Interactions and regulation (reference wiring, genes placed by orthology)
  Key: -> activation, -| inhibition, => induced expression, =| repressed expression, --- binding, -+- dissociation, ..> indirect effect, -/- lost interaction, ... state change.
  L-Leucine -| SESN2
  SESN2 -| MIOS group (MIOS, SEH1L, WDR24, WDR59, SEC13)
  MIOS group -| DEPDC5/NPRL2/NPRL3
  DEPDC5/NPRL2/NPRL3 -| RRAGA/RRAGB/138990419 [RRAGA_B]
  RRAGA/RRAGB/138990419 [RRAGA_B] --- RRAGD/RRAGC
  L-Arginine -| CASTOR1
  CASTOR1 -| MIOS group
  CASTOR1 --- CASTOR2
  SLC7A5 --- SLC3A2
  AMP -> PRKAA1/PRKAA2
  PRKAA1/PRKAA2 -> the complex of TSC1/TSC2 + TBC1D7 (phosphorylation)
  PRKAA1/PRKAA2 -| MTOR (phosphorylation)
  the complex of TSC1/TSC2 + TBC1D7 -| RHEB/102267219 [RHEB]
  RHEB/102267219 [RHEB] -> MTOR
  MTOR --- MLST8; TELO2; RPTOR; TTI1
  MTOR -> CLIP1; GRB10; LPIN2/LPIN1/LPIN3; RPS6KB2/RPS6KB1 (phosphorylation)
  MTOR -| ULK1/ULK2; EIF4EBP1 (phosphorylation)
  TELO2 --- TTI1
  EIF4EBP1 -| EIF4E2/EIF4E1B/EIF4E
  RPS6KB2/RPS6KB1 -> EIF4B; RPS6 (phosphorylation)
  the complex of STK11 + STRADA/STRADB + CAB39/CAB39L -> PRKAA1/PRKAA2 (phosphorylation)
  SLC38A9 -> LAMTOR1 group (LAMTOR1, LAMTOR2, LAMTOR3, LAMTOR4, LAMTOR5)
  LAMTOR1 group -> the complex of RRAGA/RRAGB/138990419 [RRAGA_B] + RRAGD/RRAGC
  the complex of RRAGA/RRAGB/138990419 [RRAGA_B] + RRAGD/RRAGC -> MTOR
  ATP6V1A group (ATP6V1A, ATP6V1B2, ATP6V1B1, ATP6V1C2, ATP6V1C1, ATP6V1D, ATP6V1E2, ATP6V1E1, ATP6V1F, ATP6V1G3, ATP6V1G2, ATP6V1G1, ATP6V1H, 102266709 [ATPeV1F], 138990405 [ATPeV1H]) -> LAMTOR1 group
  FNIP1/FNIP2 --- FLCN
  the complex of FLCN + FNIP1/FNIP2 -> the complex of RRAGA/RRAGB/138990419 [RRAGA_B] + RRAGD/RRAGC
  SKP2 -| RRAGA/RRAGB/138990419 [RRAGA_B] (ubiquitination)
  RNF152 -| RRAGA/RRAGB/138990419 [RRAGA_B] (ubiquitination)
  WNT1 group (WNT1, WNT2B, WNT2, WNT3A, WNT3, WNT4, WNT5A, WNT5B, WNT6, WNT7A, WNT7B, WNT8A, WNT8B, WNT9A, WNT9B, WNT10B, WNT10A, WNT11, WNT16) -> the complex of FZD1 group (FZD1, FZD7, FZD2, FZD4, FZD8, FZD5, FZD6, FZD10, FZD9) + LRP5/LRP6
  the complex of FZD1 group + LRP5/LRP6 -> DVL2/DVL3/DVL1
  DVL2/DVL3/DVL1 -| GSK3B
  GSK3B -> the complex of TSC1/TSC2 + TBC1D7 (phosphorylation)
  TNF -> TNFRSF1A
  TNFRSF1A -> IKBKB
  IKBKB -| the complex of TSC1/TSC2 + TBC1D7 (phosphorylation)
  FZD1 group --- LRP5/LRP6
  DDIT4 -> the complex of TSC1/TSC2 + TBC1D7
  PTEN -| Phosphatidylinositol-3,4,5-trisphosphate (phosphorylation)
  Phosphatidylinositol-3,4,5-trisphosphate -> PDPK1
  PDPK1 -> AKT3/AKT1 (phosphorylation)
  AKT3/AKT1 -> CHUK
  AKT3/AKT1 -| AKT1S1; the complex of TSC1/TSC2 + TBC1D7 (phosphorylation)
  AKT1S1 -| RPTOR; MTOR
  CHUK -> MTOR (phosphorylation)
  MTOR --- RICTOR
  MTOR -> RHOA; PRKCA/PRKCB/PRKCG; SGK1 (phosphorylation)
  RICTOR --- MAPKAP1; PRR5L/PRR5
  IGF1/INS -> IGF1R/INSR
  IGF1R/INSR -> GRB2; IRS1
  GRB2 -> SOS2/SOS1
  SOS2/SOS1 -> HRAS group (HRAS, KRAS, NRAS, 102278591 [HRAS])
  HRAS group -> BRAF/RAF1
  BRAF/RAF1 -> MAP2K1/MAP2K2 (phosphorylation)
  MAP2K1/MAP2K2 -> MAPK3/MAPK1 (phosphorylation)
  MAPK3/MAPK1 -> RPS6KA6 group (RPS6KA6, RPS6KA1, RPS6KA3, RPS6KA2) (phosphorylation)
  MAPK3/MAPK1 -| the complex of TSC1/TSC2 + TBC1D7 (phosphorylation)
  RPS6KA6 group -| the complex of TSC1/TSC2 + TBC1D7 (phosphorylation)
  IRS1 -> PIK3CD group (PIK3CD, PIK3CA, PIK3CB, PIK3R1, PIK3R3, PIK3R2) (phosphorylation)
  PIK3CD group -> Phosphatidylinositol-3,4,5-trisphosphate
  PIK3CD group -> MTOR (phosphorylation)
  GRB10 -| IGF1R/INSR
  RPS6KB2/RPS6KB1 -| IRS1 (phosphorylation)

Genes
  PDPK1 (102264327): 3-phosphoinositide-dependent protein kinase 1 [K06276; EC 2.7.11.1]
  WDR59 (102264473): GATOR2 complex protein WDR59 isoform X2 [K20409]
  RPS6KA6 (102264559): ribosomal protein S6 kinase alpha-6 [K04373; EC 2.7.11.1]
  ATP6V1F (102264704): V-type proton ATPase subunit F [K02151]
  ATP6V1E2 (102264759): V-type proton ATPase subunit E 2 [K02150]
  AKT1S1 (102264796): proline-rich AKT1 substrate 1 isoform X1 [K16184]
  ATP6V1C2 (102265121): V-type proton ATPase subunit C 2 isoform X1 [K02148]
  WDR24 (102265182): LOW QUALITY PROTEIN: GATOR2 complex protein WDR24 [K20408]
  FZD6 (102265247): frizzled-6 [K02376]
  AKT3 (102265427): RAC-gamma serine/threonine-protein kinase isoform X1 [K04456; EC 2.7.11.1]
  ATP6V1C1 (102265717): V-type proton ATPase subunit C 1 [K02148]
  PRKCG (102265831): protein kinase C gamma type [K19663; EC 2.7.11.13]
  PRKAA1 (102265959): 5'-AMP-activated protein kinase catalytic subunit alpha-1 isoform X1 [K07198; EC 2.7.11.31]
  EIF4E2 (102266436): eukaryotic translation initiation factor 4E type 2 isoform X1 [K03259]
  MLST8 (102266601): target of rapamycin complex subunit LST8 isoform X1 [K08266]
  102266709: V-type H+-transporting ATPase subunit F [K02151]
  WNT11 (102266913): protein Wnt-11 [K01384]
  PIK3R1 (102266922): phosphatidylinositol 3-kinase regulatory subunit alpha isoform X1 [K02649]
  102267219: Ras homolog enriched in brain [K07208]
  TSC2 (102267343): tuberin isoform X1 [K07207]
  FZD10 (102267470): frizzled-10 [K02842]
  RRAGD (102267833): ras-related GTP-binding protein D [K16186]
  WNT10B (102267865): protein Wnt-10b isoform X1 [K01357]
  WNT1 (102268143): proto-oncogene Wnt-1 [K03209]
  PTEN (102268478): phosphatidylinositol 3,4,5-trisphosphate 3-phosphatase and dual-specificity protein phosphatase PTEN [K01110; EC 3.1.3.16, 3.1.3.48, 3.1.3.67]
  LAMTOR3 (102268519): ragulator complex protein LAMTOR3 [K04370]
  LRP5 (102268590): LOW QUALITY PROTEIN: low-density lipoprotein receptor-related protein 5 [K03068]
  ULK2 (102268847): serine/threonine-protein kinase ULK2 isoform X1 [K08269; EC 2.7.11.1]
  FLCN (102268877): folliculin [K09594]
  NRAS (102269203): GTPase NRas [K07828]
  WNT5A (102269211): protein Wnt-5a isoform X1 [K00444]
  CAB39 (102269403): calcium-binding protein 39 [K08272]
  NPRL3 (102269486): GATOR1 complex protein NPRL3 isoform X2 [K20406]
  SKP2 (102269700): S-phase kinase-associated protein 2 isoform X1 [K03875]
  WNT4 (102269858): protein Wnt-4 isoform X1 [K00408]
  FZD1 (102269934): frizzled-1 [K02432]
  PRKAA2 (102270414): 5'-AMP-activated protein kinase catalytic subunit alpha-2 [K07198; EC 2.7.11.31]
  ATP6V1D (102270467): V-type proton ATPase subunit D [K02149]
  RPS6KB2 (102271079): ribosomal protein S6 kinase beta-2 isoform X1 [K04688; EC 2.7.11.1]
  CLIP1 (102271370): LOW QUALITY PROTEIN: CAP-Gly domain-containing linker protein 1 [K10421]
  LPIN2 (102271422): phosphatidate phosphatase LPIN2 [K15728; EC 3.1.3.4]
  RPS6KA1 (102271527): ribosomal protein S6 kinase alpha-1 isoform X1 [K04373; EC 2.7.11.1]
  MAP2K2 (102271710): dual specificity mitogen-activated protein kinase kinase 2 isoform X2 [K04369; EC 2.7.12.2]
  IGF1 (102272009): insulin-like growth factor 1 isoform X3 [K05459]
  SGK1 (102272039): serine/threonine-protein kinase Sgk1 isoform X1 [K13302; EC 2.7.11.1]
  CASTOR1 (102272136): cytosolic arginine sensor for mTORC1 subunit 1 isoform X1 [K23080]
  SEC13 (102272181): protein SEC13 homolog [K14004]
  MAPK3 (102272368): mitogen-activated protein kinase 3 [K04371; EC 2.7.11.24]
  FZD9 (102272449): frizzled-9 [K02842]
  ATP6V1G3 (102272754): V-type proton ATPase subunit G 3 [K02152]
  RNF152 (102272775): E3 ubiquitin-protein ligase RNF152 [K15705; EC 2.3.2.27]
  SLC7A5 (102272835): large neutral amino acids transporter small subunit 1 [K13780]
  STRADB (102273173): STE20-related kinase adapter protein beta [K17532]
  DVL2 (102273776): segment polarity protein dishevelled homolog DVL-2 isoform X2 [K02353]
  RRAGC (102273795): ras-related GTP-binding protein C [K16186]
  ATP6V1B2 (102273812): V-type proton ATPase subunit B, brain isoform [K02147]
  LAMTOR1 (102273993): ragulator complex protein LAMTOR1 [K20397]
  PRKCB (102274116): protein kinase C beta type isoform X1 [K19662; EC 2.7.11.13]
  STRADA (102274168): STE20-related kinase adapter protein alpha isoform X1 [K08271]
  ATP6V1B1 (102274358): V-type proton ATPase subunit B, kidney isoform [K02147]
  INS (102274400): insulin [K04526]
  PIK3CD (102274461): phosphatidylinositol 4,5-bisphosphate 3-kinase catalytic subunit delta isoform isoform X1 [K00922; EC 2.7.1.153]
  PIK3CA (102274553): phosphatidylinositol 4,5-bisphosphate 3-kinase catalytic subunit alpha isoform [K00922; EC 2.7.1.153]
  WNT16 (102274851): protein Wnt-16 [K01558]
  EIF4E1B (102275213): eukaryotic translation initiation factor 4E type 1B [K03259]
  FZD7 (102275255): frizzled-7 [K02432]
  GSK3B (102275260): glycogen synthase kinase-3 beta isoform X1 [K03083; EC 2.7.11.26]
  SLC3A2 (102275454): amino acid transporter heavy chain SLC3A2 [K06519]
  CASTOR2 (102275607): LOW QUALITY PROTEIN: cytosolic arginine sensor for mTORC1 subunit 2 [K23081]
  WNT3A (102275609): protein Wnt-3a isoform X2 [K00312]
  FNIP1 (102276323): folliculin-interacting protein 1 isoform X1 [K20400]
  FZD8 (102276331): frizzled-8 [K02375]
  FNIP2 (102276370): folliculin-interacting protein 2 isoform X1 [K20401]
  MIOS (102276377): GATOR2 complex protein MIOS [K20407]
  WNT5B (102276467): protein Wnt-5b [K00444]
  ATP6V1A (102276594): V-type proton ATPase catalytic subunit A [K02145; EC 7.1.2.2]
  ATP6V1G2 (102276671): V-type proton ATPase subunit G 2 [K02152]
  WNT10A (102276805): protein Wnt-10a [K01357]
  HRAS (102277011): GTPase HRas isoform X1 [K02833]
  RICTOR (102277071): rapamycin-insensitive companion of mTOR isoform X1 [K08267]
  FZD2 (102277539): frizzled-2 [K02235]
  PIK3CB (102277548): phosphatidylinositol 4,5-bisphosphate 3-kinase catalytic subunit beta isoform [K00922; EC 2.7.1.153]
  ULK1 (102277562): serine/threonine-protein kinase ULK1 isoform X1 [K21357; EC 2.7.11.1]
  SOS2 (102277585): son of sevenless homolog 2 [K03099]
  RHEB (102277658): GTP-binding protein Rheb isoform X1 [K07208]
  RRAGA (102277794): ras-related GTP-binding protein A [K16185]
  LRP6 (102277840): low-density lipoprotein receptor-related protein 6 isoform X2 [K03068]
  TNF (102277911): tumor necrosis factor isoform X1 [K03156]
  IGF1R (102278105): insulin-like growth factor 1 receptor [K05087; EC 2.7.10.1]
  LAMTOR5 (102278128): ragulator complex protein LAMTOR5 [K16344]
  RPS6KA3 (102278237): ribosomal protein S6 kinase alpha-3 isoform X1 [K04373; EC 2.7.11.1]
  WNT9A (102278321): protein Wnt-9a [K01064]
  LPIN1 (102278355): phosphatidate phosphatase LPIN1 isoform X3 [K15728; EC 3.1.3.4]
  EIF4EBP1 (102278368): eukaryotic translation initiation factor 4E-binding protein 1 [K07205]
  102278591: GTPase HRas [K02833]
  BRAF (102278631): serine/threonine-protein kinase B-raf isoform X1 [K04365; EC 2.7.11.1]
  PRKCA (102278724): protein kinase C alpha type isoform X1 [K02677; EC 2.7.11.13]
  RPS6 (102278820): small ribosomal subunit protein eS6 [K02991]
  STK11 (102278863): serine/threonine-protein kinase STK11 isoform X4 [K07298; EC 2.7.11.1]
  ATP6V1E1 (102278885): V-type proton ATPase subunit E 1 isoform X2 [K02150]
  LAMTOR2 (102279465): ragulator complex protein LAMTOR2 isoform X1 [K20398]
  WNT7A (102279575): protein Wnt-7a [K00572]
  SLC38A9 (102279690): LOW QUALITY PROTEIN: neutral amino acid transporter 9 [K14995]
  TBC1D7 (102279766): TBC1 domain family member 7 [K20396]
  PIK3R3 (102280296): phosphatidylinositol 3-kinase regulatory subunit gamma isoform X1 [K02649]
  DVL3 (102280462): segment polarity protein dishevelled homolog DVL-3 isoform X1 [K02353]
  RHOA (102280554): transforming protein RhoA [K04513]
  MAP2K1 (102280670): dual specificity mitogen-activated protein kinase kinase 1 isoform X1 [K04368; EC 2.7.12.2]
  TSC1 (102280709): hamartin isoform X1 [K07206]
  RRAGB (102281123): ras-related GTP-binding protein B isoform X1 [K16185]
  WNT3 (102281377): proto-oncogene Wnt-3 [K00312]
  IKBKB (102281443): inhibitor of nuclear factor kappa-B kinase subunit beta [K07209; EC 2.7.11.10]
  ATP6V1G1 (102281641): V-type proton ATPase subunit G 1 [K02152]
  MTOR (102281727): serine/threonine-protein kinase mTOR [K07203; EC 2.7.11.1]
  CHUK (102281886): inhibitor of nuclear factor kappa-B kinase subunit alpha isoform X1 [K04467; EC 2.7.11.10]
  ATP6V1H (102282064): V-type proton ATPase subunit H isoform X1 [K02144]
  MAPKAP1 (102282449): target of rapamycin complex 2 subunit MAPKAP1 isoform X1 [K20410]
  SESN2 (102282733): sestrin-2 isoform X1 [K20394]
  EIF4E (102282841): eukaryotic translation initiation factor 4E [K03259]
  FZD5 (102282966): frizzled-5 [K02375]
  WNT9B (102283149): protein Wnt-9b [K01064]
  TTI1 (102283200): TELO2-interacting protein 1 homolog isoform X1 [K20403]
  AKT1 (102283212): RAC-alpha serine/threonine-protein kinase [K04456; EC 2.7.11.1]
  IRS1 (102284664): insulin receptor substrate 1 [K16172]
  WNT7B (102284700): protein Wnt-7b [K00572]
  MAPK1 (102284931): mitogen-activated protein kinase 1 [K04371; EC 2.7.11.24]
  WNT8A (102285045): protein Wnt-8a [K00714]
  SEH1L (102285050): nucleoporin SEH1 isoform X2 [K14299]
  INSR (102285317): insulin receptor isoform X1 [K04527; EC 2.7.10.1]
  RPTOR (102285390): regulatory-associated protein of mTOR isoform X2 [K07204]
  DDIT4 (102285482): DNA damage-inducible transcript 4 protein [K08270]
  TELO2 (102285569): telomere length regulation protein TEL2 homolog isoform X1 [K11137]
  WNT2B (102285570): protein Wnt-2b isoform X1 [K00182]
  PRR5L (102285599): LOW QUALITY PROTEIN: proline-rich protein 5-like [K20411]
  NPRL2 (102285704): GATOR1 complex protein NPRL2 [K20405]
  RPS6KB1 (102285710): ribosomal protein S6 kinase beta-1 isoform X1 [K04688; EC 2.7.11.1]
  TNFRSF1A (102285873): tumor necrosis factor receptor superfamily member 1A [K03158]
  WNT8B (102285959): protein Wnt-8b [K00714]
  GRB2 (102286241): growth factor receptor-bound protein 2 [K04364]
  KRAS (102286500): GTPase KRas isoform X1 [K07827]
  FZD4 (102286685): frizzled-4 [K02354]
  WNT6 (102286828): protein Wnt-6 [K00445]
  PIK3R2 (102286868): phosphatidylinositol 3-kinase regulatory subunit beta [K02649]
  SOS1 (102286943): son of sevenless homolog 1 isoform X1 [K03099]
  CAB39L (102287075): calcium-binding protein 39-like isoform X1 [K08272]
  DEPDC5 (102287485): GATOR1 complex protein DEPDC5 isoform X1 [K20404]
  LPIN3 (102287489): phosphatidate phosphatase LPIN3 isoform X1 [K15728; EC 3.1.3.4]
  GRB10 (102287498): growth factor receptor-bound protein 10 isoform X1 [K20064]
  RPS6KA2 (102287576): ribosomal protein S6 kinase alpha-2 isoform X1 [K04373; EC 2.7.11.1]
  LAMTOR4 (102287796): ragulator complex protein LAMTOR4 [K20399]
  EIF4B (102287925): eukaryotic translation initiation factor 4B isoform X1 [K03258]
  DVL1 (102287954): segment polarity protein dishevelled homolog DVL-1 isoform X1 [K02353]
  WNT2 (102288008): protein Wnt-2 [K00182]
  RAF1 (102288216): RAF proto-oncogene serine/threonine-protein kinase isoform X1 [K04366; EC 2.7.11.1]
  PRR5 (138987977): proline-rich protein 5 isoform X1 [K20411]
  138990405: V-type H+-transporting ATPase subunit H [K02144]
  138990419: Ras-related GTP-binding protein A/B [K16185]

Compounds on the reference map, across all species
AMP; L-Arginine; L-Leucine; Phosphatidylinositol-3,4,5-trisphosphate

Related pathways
  Glycerolipid metabolism; MAPK signaling pathway; Autophagy - animal; PI3K-Akt signaling pathway; AMPK signaling pathway; Regulation of actin cytoskeleton; Insulin signaling pathway
